EMBL GEMs Pseudorhodobacter wandonensis KCTC 23672: Lipids
Organism: Pseudorhodobacter wandonensis KCTC 23672
6 reactions and 3 genes.
The model file names no subsystems; reactions are grouped by the subsystem or pathway that their identifiers have in BiGG, VMH, KEGG or MetaCyc, so a group may be only a fragment of its pathway.

1. Acetyl CoA C acyltransferase  decanoyl CoA (ACACT5r_1), EC 2.3.1.16
   Acetyl-CoA + Decanoyl CoA <=> 3-Oxododecanoyl-CoA + CoA  (cytosol)

2. Acetyl CoA C acyltransferase  dodecanoyl CoA (ACACT6r_1)
   Acetyl-CoA + Dodecanoyl CoA n C120CoA <=> 3-Oxotetradecanoyl-CoA + CoA  (cytosol)

3. Acyl CoA dehydrogenase  2 methylbutnoyl CoA (ACOAD20), EC 1.3.99.2
   O2 + 2 2-Methylbutanoyl-CoA => 2 H2O + 2 Trans-2-Methylbut-2-enoyl-CoA  (cytosol)
   Genes: WP_050523369.1

4. Acyl CoA dehydrogenase  decanoyl CoA (ACOAD4_1), EC 1.1.1, 1.3.99.3
   NAD+ + Decanoyl CoA <=> Trans-Dec-2-enoyl-CoA + H+ + NADH  (cytosol)
   Genes: WP_050523369.1

5. Acyl CoA dehydrogenase  dodecanoyl CoA (ACOAD5_1)
   NAD+ + Dodecanoyl CoA n C120CoA <=> H+ + NADH + Trans Dodec 2 enoyl CoA  (cytosol)
   Genes: WP_050523369.1

6. B-ketoacyl synthetase (n-C14:0) (KAS2), EC 2.3.1.41
   Acetyl-CoA + 17 H+ + 6 Malonyl-CoA + 12 NADPH => 6 CO2 + 7 CoA + 5 H2O + 12 NADP+ + Tetradecanoate (n-C14:0)  (cytosol)
   Genes: WP_050522384.1 and WP_050523862.1

Genes: WP_050523369.1, WP_050522384.1, WP_050523862.1